Exchange and demand reactions in Desulfotomaculum geothermicum DSM 3669
Subsystem of EMBL GEMs Desulfotomaculum geothermicum DSM 3669, a genome-scale metabolic model of Desulfotomaculum geothermicum DSM 3669. It holds 125 reactions.

Boundary reactions, extracellular space, both ways: H2O; Meso-2,6-Diaminoheptanedioate; H+; 2-Phosphoglycolate; L-Leucine; 3-Methylbutanoic acid; L-alanine-D-glutamate-meso-2,6-diaminoheptanedioate; 4-Aminobenzoate; Chloride; L-alanine-D-glutamate-meso-2,6-diaminoheptanedioate-D-alanine; 6-Phospho-D-gluconate; L Arabinitol; 4-Aminobutanoate; Acetaldehyde; Acetate; Choline; Phosphate; Ammonium; Adenine; 2-Oxoglutarate; L-Malate; D-Alanyl-D-alanine; L-Cysteine; D-Alanine; L-Glutamine; L-Arginine; Cys-Gly; N-Acetyl-D-glucosamine(anhydrous)N-Acetylmuramic acid; Fe3+; L-Lysine; Ornithine; Arsenite; Arsenate; Potassium; L-Proline; Methanol; Butyrate (n-C4:0); Benzoate; Calcium; 1,5-Diaminopentane; Catechol; Citrate; Magnesium; Mn2+; Co2+; Zinc; Succinate; Formate; Oxalate; CO2; Carbon monoxide; Cytosine; Cu2+; O2; L-Glutamate; Decanoate (n-C10:0); D-Lactate; Dimethyl sulfide; Dimethyl sulfoxide; D-Galacturonate; Ethanolamine; Ethanol; H2; Fe2+; Folate; Fumarate; Sn-Glycero-3-phosphoethanolamine; Galactitol; D-Glucarate; D-Glucuronate; Glycine betaine; Glycerol; Guanine; Hydrogen sulfide; Protoheme; L-Histidine; 4-Hydroxyphenylacetate; Hypoxanthine; Hexanoate (n-C6:0); L-Isoleucine; Maltohexaose; D-Mannose 1-phosphate; D-Mannose; Two linked disacharide pentapeptide murein units (uncrosslinked, middle of chain); Two disacharide linked murein units, pentapeptide crosslinked tetrapeptide (A2pm->D-ala) (middle of chain); Two disacharide linked murein units, pentapeptide corsslinked tripeptide (A2pm->A2pm) (middle of chain); Three linked disacharide pentapeptide murein units (uncrosslinked, middle of chain); Three disacharide linked murein units (pentapeptide crosslinked tetrapeptide (A2pm->D-ala) tetrapeptide corsslinked tetrapeptide (A2pm->D-ala)) (middle of chain); Two disacharide linked murein units, tetrapeptide corsslinked tetrapeptide (A2pm->D-ala) (middle of chain); Three disacharide linked murein units (tetrapeptide crosslinked tetrapeptide (A2pm->D-ala) & tetrapeptide corsslinked tetrapeptide (A2pm->D-ala)) (middle of chain); Two linked disacharide pentapeptide and tetrapeptide murein units (uncrosslinked, middle of chain); Two linked disacharide tetrapeptide murein units (uncrosslinked, middle of chain); Two linked disacharide tetrapeptide and tripeptide murein units (uncrosslinked, middle of chain); Two linked disacharide pentapeptide and tripeptide murein units (uncrosslinked, middle of chain); Molybdate; Undecaprenyl-diphospho-N-acetylmuramoyl-(N-acetylglucosamine)-L-ala-D-glu-meso-2,6-diaminopimeloyl-D-ala-D-ala; Undecaprenyl diphosphate; Methanesulfonate; Nitrite; Nitrate; Nitric oxide; Undecaprenyl diphosphate galactose-rhamnose-mannose-abequose-acetyl; Octanoate (n-C8:0); Phenylacetic acid; Propionate (n-C3:0); Pyruvate; Sulfate; L-Valine; Raffinose; Spermidine; Urea; D-Ribose; Sulfite; Sulfur; Sucrose; L-tartrate; Toluene; Undecaprenyl phosphate; Uracil.

Boundary reactions, cytosol, leaves the system: P-Cresol; 4-Hydroxy-benzyl alcohol; 5'-deoxyribose; Bis-molybdopterin guanine dinucleotide; Lipoate (protein bound); Siroheme.